Starch and sucrose metabolism in Megasphaera lornae
Subsystem of 1000568.3 (emmamglass/ProbioticsAndWomensHealth), a genome-scale metabolic model of Megasphaera lornae. It holds 5 reactions and 4 genes.
The model file names no subsystems; reactions are grouped by the subsystem or pathway that their identifiers have in BiGG, VMH, KEGG or MetaCyc, so a group may be only a fragment of its pathway.
Gene identifiers with a prefix, such as theu:HPC62_18380, appear to be sequence matches in KEGG and can belong to other species.

- Glucose-1-phosphate + Amylose ⇌ Starch + Phosphate in the cytosol. 1,4-alpha-D-Glucan:orthophosphate alpha-D-glucosyltransferase (EC 2.4.1.1), encoded by theu:HPC62_18380.
- 6-Phosphosucrose + H2O ⇌ D-glucose-6-phosphate + D-Fructose in the cytosol. Beta-Fructofuranosidase (EC 3.2.1.26), encoded by kpj:N559_3834.
- Sucrose + H2O ⇌ ALPHA-D-GLUCOSE + FRUCTOSE in the cytosol. R06088 (EC 3.2.1.20, 3.2.1.26, 3.2.1.48), encoded by kpj:N559_3834.
- ATP + FRUCTOSE ⇌ ADP + H+ + 6-O-phosphonato-beta-D-fructofuranose in the cytosol. Hexokinase (EC 2.7.1.1, 2.7.1.4), encoded by med:MELS_0324.
- UDPglucuronate ⇌ UDPgalacturonate in the cytosol. UDP glucuronic epimerase (EC 5.1.3.6), encoded by deo:CAY53_10930.

Genes: theu:HPC62_18380, kpj:N559_3834, deo:CAY53_10930, med:MELS_0324